UDP-alpha-D-xylose biosynthesis in Caulobacter vibrioides OR37

Class: Nucleotide-sugar biosynthesis. Proteins placed by automatic annotation (unreviewed entries).

Other members. Genes: OR37_02294 (R0EL70)
